MapMan bin: Chromatin organisation > chromatin structure > DNA bridging > linker histone (H1)
Species: Olea europaea
Database: MapMan bin assignment (PLAZA 5.0)
Identifier: 12.1.2.1
Parent bin: Chromatin organisation > chromatin structure > DNA bridging

Genes assigned to this bin (8):
Oeu002283.2 Oeu006462.1 Oeu010121.1 Oeu010122.1 Oeu025800.1 Oeu035302.1 Oeu052134.1 Oeu058808.1
